Pentose phosphate pathway in Clostridium colinum DSM 6011

Genome GCF_940677205.1 (Clostridia); 4 of 8 orthologous groups present.

- Pgl, 6-phosphogluconolactonase (COG0363; EC 3.1.1.31): NBW53_RS00715 (WP_250278214.1, 247 aa)
  6-phospho-D-glucono-1,5-lactone + H2O = 6-phospho-D-gluconate + H(+)
- Rpe, Ribulose-5-phosphate 3-epimerase (COG0036; EC 5.1.3.1): NBW53_RS02820 (WP_250278608.1, 220 aa)
  D-ribulose 5-phosphate = D-xylulose 5-phosphate
- RpiB, Ribose 5-phosphate isomerase B (COG0698; EC 5.3.1.6): NBW53_RS02975 (WP_250278636.1, 292 aa)
  aldehydo-D-ribose 5-phosphate = D-ribulose 5-phosphate
- TktA, Transketolase (COG0021; EC 2.2.1.1): NBW53_RS00790 (WP_250278229.1, 657 aa)
  D-sedoheptulose 7-phosphate + D-glyceraldehyde 3-phosphate = aldehydo-D-ribose 5-phosphate + D-xylulose 5-phosphate
Not found in this genome: Zwf (COG0364), Gnd (COG0362), RpiA (COG0120), TalB (COG0176)
